MapMan bin: Cell cycle organisation > organellar DNA replication > single-stranded DNA (ssDNA) maintenance
Species: Lactuca sativa
Database: MapMan bin assignment (PLAZA 5.0)
Identifier: 13.5.5
Parent bin: Cell cycle organisation > organellar DNA replication
Child terms with annotated genes: Cell cycle organisation > organellar DNA replication > single-stranded DNA (ssDNA) maintenance > ssDNA-binding protein (SSB) (2); Cell cycle organisation > organellar DNA replication > single-stranded DNA (ssDNA) maintenance > ssDNA-binding protein (OSB) (2)

Cell cycle organisation > organellar DNA replication > single-stranded DNA (ssDNA) maintenance > ssDNA-binding protein (SSB) (2):
- Lsat_1_v5_gn_9_123961
- Lsat_1_v5_gn_4_112141

Cell cycle organisation > organellar DNA replication > single-stranded DNA (ssDNA) maintenance > ssDNA-binding protein (OSB) (2):
- Lsat_1_v5_gn_1_19080
- Lsat_1_v5_gn_5_186781
